A KEGG organism pathway
Organism: Yoonia algicola (Prokaryotes > Bacteria > Alphaproteobacteria > Yoonia)
The steps and any description are KEGG's general ones. This genome's genes are matched to them by orthology.
Only part of this genome's gene assignments is listed here.

[Genes]
AABB28_00170: aminotransferase class V-fold PLP-dependent enzyme [K00830; EC 2.6.1.44, 2.6.1.45, 2.6.1.51]
AABB28_14700: AMP-binding protein [K01897; EC 6.2.1.3]
nudC (AABB28_10540): NAD+ diphosphatase [K03426; EC 3.6.1.22]

The pathway described above: Peroxisome - Yoonia algicola
KEGG pathway yag04146
Class: Cellular Processes > Transport and catabolism

Peroxisomes are essential organelles that play a key role in redox signalling and lipid homeostasis. They contribute to many crucial metabolic processes such as fatty acid oxidation, biosynthesis of ether lipids and free radical detoxification. The biogenesis of peroxisomes starts with the early peroxins PEX3, PEX16 and PEX19 and proceeds via several steps. The import of membrane proteins into peroxisomes needs PEX19 for recognition, targeting and insertion via docking at PEX3. Matrix proteins in the cytosol are recognized by peroxisomal targeting signals (PTS) and transported to the docking complex at the peroxisomal membrane. Peroxisomes' deficiencies lead to severe and often fatal inherited peroxisomal disorders (PD). PDs are usually classified in two groups. The first group is disorders of peroxisome biogenesis which include Zellweger syndrome, and the second group is single peroxisomal enzyme deficiencies.
